Lipid A biosynthesis in Rickettsia prowazekii Madrid E

Genome GCF_000195735.1 (Alphaproteobacteria); 9 of 9 orthologous groups present.

- LpxA, Acyl-[acyl carrier protein]--UDP-N-acetylglucosamine O-acyltransferase (COG1043; EC 2.3.1.129): RP_RS00030 (WP_004596702.1, 264 aa)
  a (3R)-hydroxyacyl-[ACP] + UDP-N-acetyl-alpha-D-glucosamine = a UDP-3-O-[(3R)-3-hydroxyacyl]-N-acetyl-alpha-D-glucosamine + holo-[ACP]
- LpxC, UDP-3-O-acyl-N-acetylglucosamine deacetylase (COG0774; EC 3.5.1.108): RP_RS01290 (WP_004596080.1, 288 aa)
  a UDP-3-O-[(3R)-3-hydroxyacyl]-N-acetyl-alpha-D-glucosamine + H2O = a UDP-3-O-[(3R)-3-hydroxyacyl]-alpha-D-glucosamine + acetate
- LpxD, UDP-3-O-[3-hydroxymyristoyl] glucosamine N-acyltransferase (COG1044; EC 2.3.1.191): RP_RS00040 (WP_004596698.1, 346 aa)
  a UDP-3-O-[(3R)-3-hydroxyacyl]-alpha-D-glucosamine + a (3R)-hydroxyacyl-[ACP] = a UDP-2-N,3-O-bis[(3R)-3-hydroxyacyl]-alpha-D-glucosamine + holo-[ACP] + H(+)
- LpxB, Lipid A disaccharide synthetase (COG0763; EC 2.4.1.182): RP_RS01625 (WP_004597431.1, 380 aa)
  a lipid X + a UDP-2-N,3-O-bis[(3R)-3-hydroxyacyl]-alpha-D-glucosamine = a lipid A disaccharide + UDP + H(+)
- LpxK, Tetraacyldisaccharide-1-P 4'-kinase (Lipid A 4'-kinase) (COG1663; EC 2.7.1.130): RP_RS03675 (WP_004598916.1, 325 aa)
  a lipid A disaccharide + ATP = a lipid IVA + ADP + H(+)
- KdsA, 3-deoxy-D-manno-octulosonic acid (KDO) 8-phosphate synthase (COG2877; EC 2.5.1.55): RP_RS00310 (WP_004596582.1, 275 aa)
  D-arabinose 5-phosphate + phosphoenolpyruvate + H2O = 3-deoxy-alpha-D-manno-2-octulosonate-8-phosphate + phosphate
- KdsB, CMP-2-keto-3-deoxyoctulosonic acid synthetase (COG1212; EC 2.7.7.38): RP_RS01910 (WP_004599440.1, 246 aa)
  3-deoxy-alpha-D-manno-oct-2-ulosonate + CTP = CMP-3-deoxy-beta-D-manno-octulosonate + diphosphate
- KdtA, 3-deoxy-D-manno-octulosonic-acid transferase (COG1519; EC 2.4.99.12;EC 2.4.99.13): RP_RS00445 (WP_004599735.1, 461 aa)
  a lipid IVA + CMP-3-deoxy-beta-D-manno-octulosonate = an alpha-Kdo-(2->6)-lipid IVA + CMP + H(+); an alpha-Kdo-(2->6)-lipid IVA + CMP-3-deoxy-beta-D-manno-octulosonate = an alpha-Kdo-(2->4)-alpha-Kdo-(2->6)-lipid IVA + CMP + H(+)
- LpxP, Palmitoleoyl-ACP: Kdo2-lipid-IV acyltransferase (COG1560; EC 2.3.1.242): RP_RS03670 (WP_004598029.1, 290 aa)
  (9Z)-hexadecenoyl-[ACP] + alpha-Kdo-(2->4)-alpha-Kdo-(2->6)-lipid IVA (E. coli) = (9Z)-hexadecenoyl-(Kdo)2-lipid IVA (E. coli) + holo-[ACP]
